One subsystem of EMBL GEMs Nocardiopsis xinjiangensis YIM 90004, a genome-scale metabolic model of Nocardiopsis xinjiangensis YIM 90004: 4 reactions and 3 genes.
The model file names no subsystems; reactions are grouped by the subsystem or pathway that their identifiers have in BiGG, VMH, KEGG or MetaCyc, so a group may be only a fragment of its pathway.

1. Xylanase (endo-acting) (extracellular)
   H2O + Xylan (12 backbone units, 3 glcur side chain) => Xylan (4 backbone units, 1 glcur side chain) + Xylan (8 backbone units, 2 glcur side chain)  (extracellular space)
   Genes: WP_017610618.1

2. Xylanase (endo-acting) (extracellular)
   H2O + Xylan (8 backbone units, 2 glcur side chain) => 2 Xylan (4 backbone units, 1 glcur side chain)  (extracellular space)
   Genes: WP_017610618.1

3. Exo-xylosidase
   2 H2O + Xylotriose <=> 3 D-Xylose  (cytosol)
   Genes: WP_017608745.1 or WP_083917896.1

4. Exo-xylosidase
   H2O + Xylobiose <=> 2 D-Xylose  (cytosol)
   Genes: WP_017608745.1 or WP_083917896.1

Genes: WP_017610618.1, WP_017608745.1, WP_083917896.1

Subsystem: Xylan Metabolism